Prephenate biosynthesis in Bacillus safensis

Class: Metabolic intermediate biosynthesis. Proteins placed by automatic annotation (unreviewed entries).

Sub-pathway: prephenate from chorismate
Step 1 of 1: chorismate mutase (EC 5.4.99.5). Genes: aroH (FX981_03284, A0A0M2EEY8)
  chorismate = prephenate [RHEA:13897]
